Ethylene biosynthesis via 2-oxoglutarate in Marinobacter oulmenensis

Class: Alkene biosynthesis. Proteins placed by automatic annotation (unreviewed entries).

Member: 2-oxoglutarate dioxygenase (ethylene-forming) (EC 1.13.12.19); 2-oxoglutarate/L-arginine monooxygenase/decarboxylase (succinate-forming) (EC 1.14.20.7). Genes: HNR38_001611 (A0A840UFF3), HNR38_001632 (A0A840UJ37)
  2-oxoglutarate + O2 + 2 H(+) = ethene + 3 CO2 + H2O [RHEA:31523]
  L-arginine + 2-oxoglutarate + O2 = guanidine + L-glutamate 5-semialdehyde + succinate + CO2 [RHEA:31535]
Member: 2-oxoglutarate/L-arginine monooxygenase/decarboxylase (succinate-forming) (EC 1.14.20.7); 2-oxoglutarate dioxygenase (ethylene-forming) (EC 1.13.12.19). Genes: HNR38_001629 (A0A840UAB0)
  L-arginine + 2-oxoglutarate + O2 = guanidine + L-glutamate 5-semialdehyde + succinate + CO2 [RHEA:31535]
  2-oxoglutarate + O2 + 2 H(+) = ethene + 3 CO2 + H2O [RHEA:31523]
